One subsystem of EMBL GEMs Enterobacter kobei, a genome-scale metabolic model of Enterobacter kobei: 13 reactions and 33 genes.
The model file names no subsystems; reactions are grouped by the subsystem or pathway that their identifiers have in BiGG, VMH, KEGG or MetaCyc, so a group may be only a fragment of its pathway.

1. Alanyl aminopeptidase (cys-gly), EC 3.4.13.18
   Cys-Gly + H2O -> L-Cysteine + Glycine  (cytosol)
   Genes: WP_088219422.1 or WP_088219538.1 or WP_088219745.1 or WP_088220349.1 or WP_088220630.1

2. Cysteine Desulfhydrase, EC 4.4.1.8
   L-Cysteine + H2O -> Hydrogen sulfide + Ammonium + Pyruvate  (cytosol)
   Genes: WP_088219907.1 or WP_088220543.1 or WP_088221836.1

3. Cysteine synthase, EC 2.5.1.65
   O-Acetyl-L-serine + Hydrogen sulfide -> Acetate + L-Cysteine + H+  (cytosol)
   Genes: WP_088220109.1 or WP_088220113.1 or WP_088220221.1

4. Cysteine desulfurase
   L-Cysteine -> L-Alanine + Sulfur  (cytosol)
   Genes: WP_088219422.1

5. D-cysteine desulfhydrase, EC 4.4.1.15
   D-Cysteine + H2O -> Hydrogen sulfide + Ammonium + Pyruvate  (cytosol)
   Genes: WP_088218895.1 or WP_088218896.1 or WP_088220543.1

6. Sulfate adenyltransferase, EC 2.7.7.4
   ATP + GTP + H2O + Sulfate -> Adenosine 5'-phosphosulfate + GDP + Phosphate + Diphosphate  (cytosol)
   Genes: WP_088222465.1 or (WP_088220694.1 and WP_088221465.1) or (WP_088221465.1 and WP_088221466.1)

7. Adenylyl-sulfate kinase, EC 2.7.1.25
   Adenosine 5'-phosphosulfate + ATP -> ADP + H+ + 3'-Phosphoadenylyl sulfate  (cytosol)
   Genes: WP_088219120.1 or WP_088221467.1

8. Phosphoadenylyl-sulfate reductase (thioredoxin), EC 1.8.4.8
   3'-Phosphoadenylyl sulfate + Reduced thioredoxin -> 2 H+ + Adenosine 3',5'-bisphosphate + Sulfite + Oxidized thioredoxin  (cytosol)
   Genes: WP_088220063.1 or WP_088221138.1 or WP_088221462.1 or (WP_088219463.1 and WP_088221462.1) or (WP_088221138.1 and WP_088221462.1)

9. 3',5'-bisphosphate nucleotidase, EC 3.1.3.7
   H2O + Adenosine 3',5'-bisphosphate -> AMP + Phosphate  (cytosol)
   Genes: WP_088220581.1

10. Sulfite reductase  NADPH2, EC 1.8.1.2
   5 H+ + 3 NADPH + Sulfite -> 3 H2O + Hydrogen sulfide + 3 NADP+  (cytosol)
   Genes: WP_088221281.1 or WP_088221446.1 or (WP_088221460.1 and WP_088221461.1)

11. Phosphoadenylyl-sulfate reductase (glutaredoxin), EC 1.8.4.8
   Glutaredoxin (reduced) + 3'-Phosphoadenylyl sulfate -> Glutaredoxin (oxidized) + 2 H+ + Adenosine 3',5'-bisphosphate + Sulfite  (cytosol)
   Genes: WP_088219814.1 or WP_088221462.1 or WP_088221992.1 or (WP_088219669.1 and WP_088221462.1) or (WP_088219814.1 and WP_088221462.1) or (WP_088221462.1 and WP_088221992.1)

12. Serine O-acetyltransferase, EC 2.3.1.30
   Acetyl-CoA + L-Serine <-> O-Acetyl-L-serine + CoA  (cytosol)
   Genes: WP_088221169.1

13. O-acetyl-L-serine sulfhydrylase, EC 2.5.1.47
   O-Acetyl-L-serine + Thiosulfate -> Acetate + S-Sulfo-L-cysteine  (cytosol)
   Genes: WP_088218968.1 or WP_088220113.1

Genes: WP_088219120.1, WP_088221467.1, WP_088219422.1, WP_088219538.1, WP_088219745.1, WP_088220349.1, WP_088220630.1, WP_088220581.1, WP_088218895.1, WP_088218896.1, WP_088220543.1, WP_088219907.1, WP_088221836.1, WP_088220109.1, WP_088220113.1, WP_088220221.1, WP_088220063.1, WP_088221138.1, WP_088221462.1, WP_088219463.1, WP_088219814.1, WP_088221992.1, WP_088219669.1, WP_088222465.1, WP_088220694.1, WP_088221465.1, WP_088221466.1, WP_088221169.1, WP_088218968.1, WP_088221281.1, WP_088221446.1, WP_088221460.1, WP_088221461.1

Subsystem: Cysteine Metabolism